UDP-alpha-D-glucuronate biosynthesis in Regulus satrapa

Class: Nucleotide-sugar biosynthesis. Proteins placed by automatic annotation (unreviewed entries).

Sub-pathway: UDP-alpha-D-glucuronate from UDP-alpha-D-glucose
Step 1 of 1: UDP-glucose 6-dehydrogenase (EC 1.1.1.22). Genes: Ugdh (REGSAT_R09184, A0A7K4Y155)
  UDP-alpha-D-glucose + 2 NAD(+) + H2O = UDP-alpha-D-glucuronate + 2 NADH + 3 H(+) [RHEA:23596]
